Cytoskeleton organisation > actin and tubulin folding > CCT chaperonin folding complex > subunit eta (CCT7)
Quercus lobata, MapMan bin assignment (PLAZA 5.0)

Identifier: 20.3.1.7
Parent bin: Cytoskeleton organisation > actin and tubulin folding > CCT chaperonin folding complex

Genes assigned to this bin (1):
- LOC115982701 (TCP-1/cpn60 chaperonin family protein)
